Taurine and hypotaurine metabolism in [Staphylococcus] sp. CAG:324 (metagenomic species pangenome msp_0811)
Subsystem of Gut microbiome atlas model msp_0811, a genome-scale metabolic model of [Staphylococcus] sp. CAG:324 (metagenomic species pangenome msp_0811). It holds 3 reactions.
The model file names no subsystems; reactions are grouped by the subsystem or pathway that their identifiers have in BiGG, VMH, KEGG or MetaCyc, so a group may be only a fragment of its pathway.

reaction | equation | compartment | EC | gene rule | PMID
rxn00173: Acetyl-CoA:orthophosphate acetyltransferase | Phosphate + Acetyl-CoA + H+ ⇌ CoA + Acetylphosphate | cytosol | 2.3.1.8 | - | -
rxn00225: ATP:acetate phosphotransferase | ADP + Acetylphosphate → ATP + Acetate + H+ | cytosol | 2.7.2.1, 2.7.2.15 | - | -
rxn01758 | H2O + NAD + 3-Sulfinoalanine → NADH + H+ + L-Cysteate | cytosol | - | - | -